Pathway: Lysine biosynthesis - Flavobacterium channae
KEGG pathway fcb00300
Organism: Flavobacterium channae (Prokaryotes > Bacteria > Bacteroidota > Flavobacterium)
Derived from the reference map by orthology, which does not show that the pathway is active here.
Only part of this genome's gene assignments is listed here.
Class: Metabolism > Amino acid metabolism

Lysine biosynthesis, succinyl-DAP pathway, aspartate => lysine (module M00016, partly present):
Step 1: L-Aspartate => 4-Phospho-L-aspartate. ATP + L-Aspartate <=> ADP + 4-Phospho-L-aspartate (R00480, EC 2.7.2.4). Catalysed by aspartate kinase: LOS89_01095; bifunctional aspartokinase / homoserine dehydrogenase 1: thrA (LOS89_01780).
Step 2: 4-Phospho-L-aspartate => L-Aspartate 4-semialdehyde. L-Aspartate 4-semialdehyde + Orthophosphate + NADP+ <=> 4-Phospho-L-aspartate + NADPH + H+ (R02291, EC 1.2.1.11). Catalysed by aspartate-semialdehyde dehydrogenase: LOS89_00970.
Step 3: L-Aspartate 4-semialdehyde => (2S,4S)-4-Hydroxy-2,3,4,5-tetrahydrodipicolinate. L-Aspartate 4-semialdehyde + Pyruvate <=> (2S,4S)-4-Hydroxy-2,3,4,5-tetrahydrodipicolinate + H2O (R10147, EC 4.3.3.7). Catalysed by 4-hydroxy-tetrahydrodipicolinate synthase: dapA (LOS89_04740).
Step 4: (2S,4S)-4-Hydroxy-2,3,4,5-tetrahydrodipicolinate => 2,3,4,5-Tetrahydrodipicolinate. 2,3,4,5-Tetrahydrodipicolinate + NAD+ + H2O <=> (2S,4S)-4-Hydroxy-2,3,4,5-tetrahydrodipicolinate + NADH + H+ (R04198, EC 1.17.1.8). Catalysed by 4-hydroxy-tetrahydrodipicolinate reductase: dapB (LOS89_09690). Alternatively: 2,3,4,5-Tetrahydrodipicolinate + NADP+ + H2O <=> (2S,4S)-4-Hydroxy-2,3,4,5-tetrahydrodipicolinate + NADPH + H+ (R04199, EC 1.17.1.8). Catalysed by 4-hydroxy-tetrahydrodipicolinate reductase: dapB.
Step 5: 2,3,4,5-Tetrahydrodipicolinate => N-Succinyl-2-L-amino-6-oxoheptanedioate. Succinyl-CoA + 2,3,4,5-Tetrahydrodipicolinate + H2O <=> CoA + N-Succinyl-2-L-amino-6-oxoheptanedioate (R04365, EC 2.3.1.117). Catalysed by 2,3,4,5-tetrahydropyridine-2,6-dicarboxylate N-succinyltransferase: LOS89_03460.
Step 6: N-Succinyl-2-L-amino-6-oxoheptanedioate <=> N-Succinyl-LL-2,6-diaminoheptanedioate. N-Succinyl-LL-2,6-diaminoheptanedioate + 2-Oxoglutarate <=> N-Succinyl-2-L-amino-6-oxoheptanedioate + L-Glutamate (R04475, EC 2.6.1.17). Catalysed by acetylornithine/N-succinyldiaminopimelate aminotransferase: LOS89_03515.
Step 7: N-Succinyl-LL-2,6-diaminoheptanedioate => LL-2,6-Diaminoheptanedioate. Reaction R02734.
Step 8: LL-2,6-Diaminoheptanedioate <=> meso-2,6-Diaminoheptanedioate (R02735, EC 5.1.1.7). Catalysed by diaminopimelate epimerase: dapF (LOS89_09595).
Step 9: meso-2,6-Diaminoheptanedioate => L-Lysine. meso-2,6-Diaminoheptanedioate <=> L-Lysine + CO2 (R00451, EC 4.1.1.20). Catalysed by diaminopimelate decarboxylase: lysA (LOS89_04655).

Further reactions:
  meso-2,6-Diaminoheptanedioate => UDP-N-acetylmuramoyl-L-alanyl-gamma-D-glutamyl-meso-2,6-diaminopimelate. ATP + UDP-N-acetylmuramoyl-L-alanyl-D-glutamate + meso-2,6-Diaminoheptanedioate <=> ADP + Orthophosphate + UDP-N-acetylmuramoyl-L-alanyl-gamma-D-glutamyl-meso-2,6-diaminopimelate (R02788, EC 6.3.2.13). Catalysed by UDP-N-acetylmuramoyl-L-alanyl-D-glutamate--2,6-diaminopimelate ligase: LOS89_10585.
  UDP-N-acetylmuramoyl-L-alanyl-gamma-D-glutamyl-meso-2,6-diaminopimelate => UDP-N-acetylmuramoyl-L-alanyl-D-glutamyl-6-carboxy-L-lysyl-D-alanyl-D-alanine. ATP + UDP-N-acetylmuramoyl-L-alanyl-gamma-D-glutamyl-meso-2,6-diaminopimelate + D-Alanyl-D-alanine <=> ADP + Orthophosphate + UDP-N-acetylmuramoyl-L-alanyl-D-glutamyl-6-carboxy-L-lysyl-D-alanyl-D-alanine (R04617, EC 6.3.2.10). Catalysed by Alr-MurF fusion protein: LOS89_01005; UDP-N-acetylmuramoyl-tripeptide--D-alanyl-D-alanine ligase: LOS89_02045.
  L-Homoserine <=> L-Aspartate 4-semialdehyde. L-Homoserine + NAD+ <=> L-Aspartate 4-semialdehyde + NADH + H+ (R01773, EC 1.1.1.3). Catalysed by bifunctional aspartokinase / homoserine dehydrogenase 1: thrA.
  L-Homoserine <=> L-Aspartate 4-semialdehyde. L-Homoserine + NADP+ <=> L-Aspartate 4-semialdehyde + NADPH + H+ (R01775, EC 1.1.1.3). Catalysed by bifunctional aspartokinase / homoserine dehydrogenase 1: thrA.
